A KEGG organism pathway
Organism: Anas acuta (northern pintail) (Eukaryotes > Animals > Birds > Anseriformes)
Projected from a reference pathway through KEGG orthologs, so not all of it need apply to this organism.
Only part of this genome's gene assignments is listed here.

## Genes
  HSPA8 (137843656): heat shock 70kDa protein 1/6/8 [K03283]
  SNW1 (137857036): SNW domain-containing protein 1 [K06063]
  PPIE (137842928): peptidyl-prolyl isomerase E (cyclophilin E) [K09564; EC 5.2.1.8]
  PPIH (137843254): peptidyl-prolyl isomerase H (cyclophilin H) [K09567; EC 5.2.1.8]
  PRPF19 (137858077): pre-mRNA-processing factor 19 [K10599; EC 2.3.2.27]
  SNRPB (137865591): small nuclear ribonucleoprotein B and B' [K11086]
  SNRPD1 (137852671): small nuclear ribonucleoprotein D1 [K11087]
  SNRPD3 (137865841): small nuclear ribonucleoprotein D3 [K11088]
  137848870: U1 small nuclear ribonucleoprotein A [K11091]
  SNRPA1 (137862965): U2 small nuclear ribonucleoprotein A' [K11092]
  SNRPB2 (137853403): U2 small nuclear ribonucleoprotein B'' [K11094]
  137843882: small nuclear ribonucleoprotein E [K11097]
  SNRPE (137844193): small nuclear ribonucleoprotein E [K11097]
  SNRPF (137849147): small nuclear ribonucleoprotein F [K11098]
  LSM3 (137862724): U6 snRNA-associated Sm-like protein LSm3 [K12622]
  LSM4 (137844928): U6 snRNA-associated Sm-like protein LSm4 [K12623]
  LSM5 (137852822): U6 snRNA-associated Sm-like protein LSm5 [K12624]
  LSM6 (137856037): U6 snRNA-associated Sm-like protein LSm6 [K12625]
  LSM7 (137845007): U6 snRNA-associated Sm-like protein LSm7 [K12626]
  LSM8 (137849687): U6 snRNA-associated Sm-like protein LSm8 [K12627]
  PRPF4 (137842554): U4/U6 small nuclear ribonucleoprotein PRP4 [K12662]
  PPIL1 (137843853): peptidyl-prolyl cis-trans isomerase-like 1 [K12733; EC 5.2.1.8]
  HNRNPA1 (137845867): heterogeneous nuclear ribonucleoprotein A1/A3 [K12741]
  HNRNPA3 (137858300): heterogeneous nuclear ribonucleoprotein A1/A3 [K12741]
  DDX46 (137864504): ATP-dependent RNA helicase DDX46/PRP5 [K12811; EC 5.6.2.7]
  DHX16 (137848831): pre-mRNA-splicing factor ATP-dependent RNA helicase DHX16 [K12813; EC 5.6.2.6]
  DHX38 (137861801): pre-mRNA-splicing factor ATP-dependent RNA helicase DHX38/PRP16 [K12815; EC 5.6.2.6]
  DHX8 (137844412): ATP-dependent RNA helicase DHX8/PRP22 [K12818; EC 5.6.2.6]
  DHX15 (137855655): pre-mRNA-splicing factor ATP-dependent RNA helicase DHX15/PRP43 [K12820; EC 5.6.2.6]
  PRPF40A (137858758): pre-mRNA-processing factor 40 [K12821]
  RBM25 (137857487): RNA-binding protein 25 [K12822]
  TCERG1 (137864049): transcription elongation regulator 1 [K12824]
  SF3A1 (137865794): splicing factor 3A subunit 1 [K12825]
  SF3A2 (137844866): splicing factor 3A subunit 2 [K12826]
  SF3A3 (137843070): splicing factor 3A subunit 3 [K12827]
  SF3B1 (137858595): splicing factor 3B subunit 1 [K12828]
  SF3B3 (137861651): splicing factor 3B subunit 3 [K12830]
  SF3B4 (137845609): splicing factor 3B subunit 4 [K12831]
  SF3B5 (137854049): splicing factor 3B subunit 5 [K12832]
  SF3B6 (137854840): pre-mRNA branch site protein p14 [K12833]
  PHF5A (137849455): PHD finger-like domain-containing protein 5A [K12834]
  DDX42 (137844676): ATP-dependent RNA helicase DDX42 [K12835; EC 5.6.2.7]
  U2AF1 (137857925): splicing factor U2AF 35 kDa subunit [K12836]
  SMNDC1 (137859434): survival of motor neuron-related-splicing factor 30 [K12839]
  RBM17 (137849926): splicing factor 45 [K12840]
  CHERP (137844947): calcium homeostasis endoplasmic reticulum protein [K12841]
  U2SURP (137861420): U2-associated protein SR140 [K12842]
  PRPF3 (137845806): U4/U6 small nuclear ribonucleoprotein PRP3 [K12843]
  SNU13 (137849446): U4/U6 small nuclear ribonucleoprotein SNU13 [K12845]
  SNRNP27 (137845245): U4/U6.U5 tri-snRNP-associated protein 3 [K12846]
  USP39 (137845301): U4/U6.U5 tri-snRNP-associated protein 2 [K12847]
  ZMAT2 (137864435): U4/U6.U5 tri-snRNP component SNU23 [K12848]
  PRPF38A (137860727): pre-mRNA-splicing factor 38A [K12849]
  PRPF38B (137860250): pre-mRNA-splicing factor 38B [K12850]
  EFTUD2 (137844496): 116 kDa U5 small nuclear ribonucleoprotein component [K12852]
  SNRNP200 (137845294): pre-mRNA-splicing helicase BRR2 [K12854; EC 5.6.2.6]
  PRPF6 (137865344): pre-mRNA-processing factor 6 [K12855]
  PRPF8 (137842044): pre-mRNA-processing factor 8 [K12856]
  DDX23 (137846027): ATP-dependent RNA helicase DDX23/PRP28 [K12858; EC 5.6.2.7]
  TXNL4A (137852690): U5 snRNP protein, DIM1 family [K12859]
  CDC5L (137854854): pre-mRNA-splicing factor CDC5/CEF1 [K12860]
  BCAS2 (137843977): pre-mRNA-splicing factor SPF27 [K12861]
  PLRG1 (137856083): pleiotropic regulator 1 [K12862]
  CWC15 (137849660): protein CWC15 [K12863]
  CTNNBL1 (137865315): beta-catenin-like protein 1 [K12864]
  CRNKL1 (137853140): crooked neck [K12869]
  ISY1 (137862420): pre-mRNA-splicing factor ISY1 [K12870]
  RBM22 (137864098): pre-mRNA-splicing factor RBM22/SLT11 [K12872]
  BUD31 (137864982): bud site selection protein 31 [K12873]
  AQR (137857625): intron-binding protein aquarius [K12874]
  RBM8A (137845657): RNA-binding protein 8A [K12876]
  MAGOH (137860203): protein mago nashi [K12877]
  THOC1 (137850931): THO complex subunit 1 [K12878]
  THOC2 (137863980): THO complex subunit 2 [K12879]
  THOC3 (137864286): THO complex subunit 3 [K12880]
  ALYREF (137841572): THO complex subunit 4 [K12881]
  NCBP1 (137848205): nuclear cap-binding protein subunit 1 [K12882]
  RBMX (137863500): heterogeneous nuclear ribonucleoprotein G [K12885]
  SRSF1 (137842251): serine/arginine-rich splicing factor 1 [K12890]
  SRSF2 (137841773): serine/arginine-rich splicing factor 2/8 [K12891]
  SRSF3 (137844019): serine/arginine-rich splicing factor 3 [K12892]
  SRSF4 (137843004): serine/arginine-rich splicing factor 4/5/6 [K12893]
  SRSF5 (137857515): serine/arginine-rich splicing factor 4/5/6 [K12893]
  137857536: serine/arginine-rich splicing factor 4/5/6 [K12893]
  SRSF6 (137865648): serine/arginine-rich splicing factor 4/5/6 [K12893]
  SRSF7 (137853296): serine/arginine-rich splicing factor 7 [K12896]
  137853297: serine/arginine-rich splicing factor 7 [K12896]
  TRA2A (137852446): transformer-2 protein [K12897]
  TRA2B (137860822): transformer-2 protein [K12897]
  EIF4A3 (137853294): ATP-dependent RNA helicase [K13025; EC 5.6.2.7]
  BUD13 (137843652): pre-mRNA-splicing factor CWC26 [K13106]
  RBMX2 (137863960): RNA-binding motif protein, X-linked 2 [K13107]
  SNIP1 (137843148): smad nuclear-interacting protein 1 [K13108]
  THOC5 (137841107): THO complex subunit 5 [K13174]
  THOC7 (137862752): THO complex subunit 7 [K13176]
  137860787: U5 spliceosomal RNA [K14279]
  CASC3 (137844388): protein CASC3 [K14323]
  YJU2 (137844974): splicing factor YJU2 [K28527]

Name of this pathway: Spliceosome - Anas acuta (northern pintail)
KEGG pathway aacu03040
Class: Genetic Information Processing > Transcription

After transcription, eukaryotic mRNA precursors contain protein-coding exons and noncoding introns. In the following splicing, introns are excised and exons are joined by a macromolecular complex, the spliceosome. The standard spliceosome is made up of five small nuclear ribonucleoproteins (snRNPs), U1, U2, U4, U5, and U6 snRNPs, and several spliceosome-associated proteins (SAPs). Spliceosomes are not a simple stable complex, but a dynamic family of particles that assemble on the mRNA precursor and help fold it into a conformation that allows transesterification to proceed. Various spliceosome forms (e.g. A-, B- and C-complexes) have been identified.
